Organism: Homo sapiens

Components:
1. HRH1 (Histamine H1 receptor, UniProt P35367)
2. OCIAD2 (OCIA domain-containing protein 2, UniProt Q56VL3)
3. TMC4 (Voltage-gated chloride channel TMC4, UniProt Q7Z404)
4. TSPAN14 (Tetraspanin-14, UniProt Q8NG11)
5. TMEM54 (Transmembrane protein 54, UniProt Q969K7)
6. DMAC1 (Distal membrane-arm assembly complex protein 1, UniProt Q96GE9)
7. SPRY4 (Protein sprouty homolog 4, UniProt Q9C004)
8. ADGRE2 (Adhesion G protein-coupled receptor E2, UniProt Q9UHX3)

hu.MAP: huMAP3_14350.1
Evidence: machine learning method evidence used in automatic assertion (ECO:0008004)

Complex: Predicted complex ADGRE2-DMAC1-HRH1-OCIAD2 and others
Complex Portal accession: CPX-23947